ATP-dependent chromatin remodeling - Capsella rubella (pink shepherd's-purse)
KEGG pathway crb03082
Organism: Capsella rubella (pink shepherd's-purse) (Eukaryotes > Plants > Eudicots > Mustard family)
The steps and any description are KEGG's general ones. This genome's genes are matched to them by orthology.
Class: Genetic Information Processing > Chromosome

[Genes]
17881125: ISWI chromatin-remodeling complex ATPase CHR17 isoform X2 [K11654; EC 5.6.2.-]
17891596: ISWI chromatin-remodeling complex ATPase CHR11 [K11654; EC 5.6.2.-]
111831175: DNA polymerase epsilon subunit 3 [K02326; EC 2.7.7.7]
17875084: histone-binding protein MSI1 [K10752]
17878405: WD-40 repeat-containing protein MSI5 [K10752]
17878637: WD-40 repeat-containing protein MSI3 [K10752]
17891055: WD-40 repeat-containing protein MSI4 [K10752]
17891170: WD-40 repeat-containing protein MSI2 [K10752]
17889813: CHD3-type chromatin-remodeling factor PICKLE [K11643; EC 5.6.2.-]
17874507: histone deacetylase 9 [K06067; EC 3.5.1.98]
17874831: histone deacetylase 6 [K06067; EC 3.5.1.98]
17879361: histone deacetylase 19 [K06067; EC 3.5.1.98]
17885484: histone deacetylase 7 [K06067; EC 3.5.1.98]
17886581: histone deacetylase 7 [K06067; EC 3.5.1.98]
17888309: ATP-dependent helicase BRM isoform X1 [K11647; EC 5.6.2.-]
17892265: chromatin structure-remodeling complex protein BSH [K11648]
17880851: SWI/SNF complex subunit SWI3D [K11649]
17889685: SWI/SNF complex subunit SWI3B isoform X1 [K11649]
17889951: SWI/SNF complex subunit SWI3A [K11649]
17900381: SWI/SNF complex subunit SWI3C isoform X1 [K11649]
17881484: SWI/SNF complex component SNF12 homolog [K11650]
17898208: actin-related protein 4 [K11340]
17877113: bromodomain-containing protein DDB_G0270170 [K22184]
17895867: bromodomain-containing protein 9 [K22184]
17899452: bromodomain-containing protein 9 [K22184]
17896882: DNA helicase INO80 [K11665; EC 5.6.2.-]
17877907: chromatin-remodeling complex subunit ies6 [K11667]
17885671: uncharacterized protein LOC17885671 [K11671]
17884600: ubiquitin carboxyl-terminal hydrolase [K05610; EC 3.4.19.12]
17896444: ubiquitin carboxyl-terminal hydrolase 2 [K05610; EC 3.4.19.12]
17881720: ruvB-like protein 1 [K04499; EC 5.6.2.4]
17875519: ruvB-like 2 [K11338; EC 5.6.2.3]
17887523: ruvB-like 2 [K11338; EC 5.6.2.3]
17891213: actin-related protein 5 [K11672]
17877020: actin-related protein 9 [K11673]
17892767: protein PHOTOPERIOD-INDEPENDENT EARLY FLOWERING 1 isoform X1 [K11661; EC 5.6.2.-]
17889891: SWR1-complex protein 4 [K11324]
17889897: SWR1-complex protein 4 [K11324]
17875182: transcription initiation factor TFIID subunit 14b isoform X2 [K11341]
17893453: transcription initiation factor TFIID subunit 14 [K11341]
17887733: SWR1 complex subunit 2 [K11664]
111828542: probable histone H2A.7 [K11251]
17876365: histone H2A.6 [K11251]
17876560: probable histone H2A.7 [K11251]
17880278: probable histone H2A.3 [K11251]
17883334: probable histone H2A.4 [K11251]
17884370: probable histone H2A.5 [K11251]
17885780: histone H2A variant 1 [K11251]
17887657: probable histone H2A variant 2 [K11251]
17891771: probable histone H2A variant 3 [K11251]
17892673: probable histone H2A.2 [K11251]
17895193: probable histone H2AXb [K11251]
17896696: probable histone H2A.1 [K11251]
17898060: probable histone H2A variant 3 [K11251]
17898474: probable histone H2AXa [K11251]
17874483: actin-related protein 6 [K11662]
17877687: SWR1 complex subunit 6 [K11663]
17878999: transformation/transcription domain-associated protein isoform X1 [K08874]
17890903: transformation/transcription domain-associated protein [K08874]
17878790: protein MRG1 [K11339]
17898177: protein MRG2 [K11339]
17894599: uncharacterized protein LOC17894599 [K11322]
17899634: uncharacterized protein LOC17899634 [K11322]
17880917: chromatin modification-related protein eaf6 isoform X2 [K11344]
